Photobacterium_phosphoreum_S49_bc44_testmultiplegenomes (TheMEMOLab/SalmonMicrobialGenomeAtlas_SMGA): Phenylalanine metabolism
Organism: Photobacterium phosphoreum
3 reactions and 12 genes.
The model file names no subsystems; reactions are grouped by the subsystem or pathway that their identifiers have in BiGG, VMH, KEGG or MetaCyc, so a group may be only a fragment of its pathway.

1. acetaldehyde NAD plus oxidoreductase CoA acetylating, EC 1.2.1.10
   Nicotinamide adenine dinucleotide + Coenzyme A + Acetaldehyde <-> H+ + Nicotinamide adenine dinucleotide - reduced + Acetyl-CoA  (cytosol)
   Genes: (Photobacterium_phosphoreum_S49_bc44__testmultiplegenomes.RAST.CDS.785 or Photobacterium_phosphoreum_S49_bc44__testmultiplegenomes.RAST.CDS.834 or Photobacterium_phosphoreum_S49_bc44__testmultiplegenomes.RAST.CDS.2424 or Photobacterium_phosphoreum_S49_bc44__testmultiplegenomes.RAST.CDS.835 or Photobacterium_phosphoreum_S49_bc44__testmultiplegenomes.RAST.CDS.2419 or Photobacterium_phosphoreum_S49_bc44__testmultiplegenomes.RAST.CDS.4125) or (Photobacterium_phosphoreum_S49_bc44__testmultiplegenomes.RAST.CDS.834 or Photobacterium_phosphoreum_S49_bc44__testmultiplegenomes.RAST.CDS.835)

2. L Phenylalanine 2 oxoglutarate aminotransferase, EC 2.6.1.1, 2.6.1.5, 2.6.1.57
   2-Oxoglutarate + L-Phenylalanine <-> L-Glutamate + Phenylpyruvate  (cytosol)
   Genes: Photobacterium_phosphoreum_S49_bc44__testmultiplegenomes.RAST.CDS.847 or (Photobacterium_phosphoreum_S49_bc44__testmultiplegenomes.RAST.CDS.3598 or Photobacterium_phosphoreum_S49_bc44__testmultiplegenomes.RAST.CDS.613)

3. S 3 hydroxyacyl CoA NAD plus oxidoreductase, EC 1.1.1.157, 1.1.1.35
   4 H+ + Nicotinamide adenine dinucleotide + (3S)-3-Hydroxyadipyl-CoA <-> Nicotinamide adenine dinucleotide - reduced + 3-Oxoadipyl-CoA  (cytosol)
   Genes: Photobacterium_phosphoreum_S49_bc44__testmultiplegenomes.RAST.CDS.1013 or Photobacterium_phosphoreum_S49_bc44__testmultiplegenomes.RAST.CDS.1934 or Photobacterium_phosphoreum_S49_bc44__testmultiplegenomes.RAST.CDS.1012

Genes: Photobacterium_phosphoreum_S49_bc44__testmultiplegenomes.RAST.CDS.785, Photobacterium_phosphoreum_S49_bc44__testmultiplegenomes.RAST.CDS.834, Photobacterium_phosphoreum_S49_bc44__testmultiplegenomes.RAST.CDS.2424, Photobacterium_phosphoreum_S49_bc44__testmultiplegenomes.RAST.CDS.835, Photobacterium_phosphoreum_S49_bc44__testmultiplegenomes.RAST.CDS.2419, Photobacterium_phosphoreum_S49_bc44__testmultiplegenomes.RAST.CDS.4125, Photobacterium_phosphoreum_S49_bc44__testmultiplegenomes.RAST.CDS.847, Photobacterium_phosphoreum_S49_bc44__testmultiplegenomes.RAST.CDS.3598, Photobacterium_phosphoreum_S49_bc44__testmultiplegenomes.RAST.CDS.613, Photobacterium_phosphoreum_S49_bc44__testmultiplegenomes.RAST.CDS.1013, Photobacterium_phosphoreum_S49_bc44__testmultiplegenomes.RAST.CDS.1934, Photobacterium_phosphoreum_S49_bc44__testmultiplegenomes.RAST.CDS.1012